Organism: Acinetobacter equi. Proteins placed by automatic annotation (unreviewed entries).

Sub-pathway: D-alanine from L-alanine
Step 1 of 1: alanine racemase (EC 5.1.1.1). Genes: AOY20_13135 (A0A0N9VYA0)
  L-alanine = D-alanine [RHEA:20249]

Pathway: D-alanine biosynthesis (amino-acid biosynthesis) in Acinetobacter equi.
